# Photosynthesis > photophosphorylation > photosystem I > PS-I complex > component PsaF

Organism: Chondrus crispus
Source: MapMan bin assignment (Mercator4 X4, Ensembl Plants 39)

Genes assigned to this bin (1):
- psaF (photosystem I subunit III)

Identifier: 1.1.4.2.6
Parent bin: Photosynthesis > photophosphorylation > photosystem I > PS-I complex
